Pathway: Monobactam biosynthesis - Agromyces aureus
KEGG pathway agy00261
Organism: Agromyces aureus (Prokaryotes > Bacteria > Actinomycetota > Agromyces)
The steps and any description are KEGG's general ones. This genome's genes are matched to them by orthology.
Class: Metabolism > Biosynthesis of other secondary metabolites

Monobactams are beta-lactam antibiotics containing a monocyclic beta-lactam nucleus, which is structurally different from penicillin and cephalosporin core structures with another fused ring. This diagram shows biosynthesis of nocardicin A, a naturally occurring monobactam, via the pentapeptide formed by condensation of L-4-hydroxyphenylglycine (L-pHPG), L-arginine and L-serine. Other naturally occurring monobactams are also shown but the biosynthetic pathway is not yet fully characterized. Sulfazecin and other 3-aminomonobactamic acid derivatives are derived from serine or threonine, and tabtoxinine-beta-lactam is a phytotoxin. Aztreonam, a synthetic monobactam originally isolated as SQ 26,180 from Chromobacterium violaceum, is the first clinically used monobactam.

## Reactions
* L-Aspartate => 4-Phospho-L-aspartate. ATP + L-Aspartate <=> ADP + 4-Phospho-L-aspartate (R00480, EC 2.7.2.4). Catalysed by aspartate kinase: ATC03_05420.
* Sulfate => Adenylyl sulfate. ATP + Sulfate <=> Diphosphate + Adenylyl sulfate (R00529, EC 2.7.7.4). Catalysed by sulfate adenylyltransferase subunit 1: ATC03_19020; sulfate adenylyltransferase subunit 2: ATC03_19015.
* Pyruvate + L-Aspartate 4-semialdehyde => (2S,4S)-4-Hydroxy-2,3,4,5-tetrahydrodipicolinate. L-Aspartate 4-semialdehyde + Pyruvate <=> (2S,4S)-4-Hydroxy-2,3,4,5-tetrahydrodipicolinate + H2O (R10147, EC 4.3.3.7). Catalysed by 4-hydroxy-tetrahydrodipicolinate synthase: ATC03_12715.
* (2S,4S)-4-Hydroxy-2,3,4,5-tetrahydrodipicolinate => 2,3,4,5-Tetrahydrodipicolinate. 2,3,4,5-Tetrahydrodipicolinate + NAD+ + H2O <=> (2S,4S)-4-Hydroxy-2,3,4,5-tetrahydrodipicolinate + NADH + H+ (R04198, EC 1.17.1.8). Catalysed by 4-hydroxy-tetrahydrodipicolinate reductase: ATC03_12760.
* (2S,4S)-4-Hydroxy-2,3,4,5-tetrahydrodipicolinate => 2,3,4,5-Tetrahydrodipicolinate. 2,3,4,5-Tetrahydrodipicolinate + NADP+ + H2O <=> (2S,4S)-4-Hydroxy-2,3,4,5-tetrahydrodipicolinate + NADPH + H+ (R04199, EC 1.17.1.8). Catalysed by 4-hydroxy-tetrahydrodipicolinate reductase: ATC03_12760.

## Other genes on the map
* ATC03_05425: aspartate-semialdehyde dehydrogenase [K00133; EC 1.2.1.11]
